DTTP biosynthesis in Klenkia soli

Class: Pyrimidine metabolism. Proteins placed by automatic annotation (unreviewed entries).

Member: thymidylate synthase (FAD) (EC 2.1.1.148). Genes: thyX (SAMN05660199_03773, A0A1H0SC08)
  dUMP + (6R)-5,10-methylene-5,6,7,8-tetrahydrofolate + NADPH + H(+) = dTMP + (6S)-5,6,7,8-tetrahydrofolate + NADP(+) [RHEA:29043]
